Organism: Triticum aestivum
Source: MapMan bin assignment (PLAZA 5.0)

Regulator protein (9):
LOC123044003, LOC123051884, LOC123062342, LOC123071113, LOC123079480, LOC123102226, LOC123110404, LOC123119413, LOC123187760

Regulator protein (3):
- LOC123095938 (cyclase-associated protein 1)
- LOC123090906 (cyclase-associated protein 1)
- LOC123087052 (cyclase-associated protein 1)

Regulator protein (6):
LOC123086646 LOC123091329 LOC123096306 LOC123102903 LOC123111015 LOC123120044

MapMan bin: Cytoskeleton organisation > microfilament network > actin organisation
Identifier: 20.2.3
Parent bin: Cytoskeleton organisation > microfilament network
Child terms with annotated genes: Cytoskeleton organisation > microfilament network > actin organisation > regulator protein (SCAB) (9); Cytoskeleton organisation > microfilament network > actin organisation > regulator protein (CAP1) (3); Cytoskeleton organisation > microfilament network > actin organisation > regulator protein (WALLIN) (6)
